# Non-homologous end-joining - Streptomyces rapamycinicus
KEGG pathway src03450
Organism: Streptomyces rapamycinicus (Prokaryotes > Bacteria > Actinomycetota > Streptomyces)
Projected from a reference pathway through KEGG orthologs, so not all of it need apply to this organism.
Class: Genetic Information Processing > Replication and repair

[Genes]
* M271_20645: ATP-dependent DNA ligase [K01971; EC 6.5.1.1]
* M271_24695: ATP-dependent DNA ligase [K01971; EC 6.5.1.1]
* M271_20650: DNA repair protein [K10979]
